Glycine cleavage in Marichromatium purpuratum 984

Genome GCF_000224005.2 (Gammaproteobacteria); 5 of 5 orthologous groups present.

- GcvP1, Glycine cleavage system protein P (pyridoxal-binding), N-terminal domain (COG0403; EC 1.4.4.2): MARPU_RS00865 (WP_005221917.1, 456 aa)
- GcvP2, Glycine cleavage system protein P (pyridoxal-binding), C-terminal domain (COG1003; EC 1.4.4.2): MARPU_RS00855 (WP_005221919.1, 491 aa)
- GcvT, Glycine cleavage system protein T (aminomethyltransferase) (COG0404; EC 2.1.2.10): MARPU_RS00875 (WP_005221915.1, 364 aa)
- GcvH, Glycine cleavage system protein H (lipoate-binding) (COG0509): MARPU_RS00870 (WP_005221916.1, 130 aa)
- Lpd, Dihydrolipoyl dehydrogenase (COG1249; EC 1.8.1.4): MARPU_RS02385 (WP_005222509.1, 463 aa), MARPU_RS03955 (WP_005224378.1, 567 aa), MARPU_RS06455 (WP_005221007.1, 563 aa), MARPU_RS10160 (WP_005224289.1, 465 aa)
